BnaA09g39870D targets
Brassica napus, PlantRegMap

Method: promoter motif matches that lie in conserved elements or pass the FunTFBS conservation filter

Targets with a functional binding site (FunTFBS) (853):
BnaA01g00580D BnaA01g00960D BnaA01g01680D BnaA01g01780D BnaA01g01790D BnaA01g01980D BnaA01g01990D BnaA01g02370D BnaA01g02530D BnaA01g03510D BnaA01g04700D BnaA01g05510D BnaA01g05670D BNAA01G06990D BNAA01G07090D BnaA01g07920D BnaA01g10050D BnaA01g12450D BnaA01g12540D BnaA01g13330D BnaA01g14850D BnaA01g15590D BnaA01g16440D BnaA01g17560D BnaA01g19090D
BnaA01g19160D BnaA01g20610D BnaA01g22970D BnaA01g24690D BnaA01g26310D BnaA01g26790D BnaA01g27090D BnaA01g27470D BnaA01g27480D BnaA01g28350D BnaA01g29610D BnaA01g34020D BnaA01g34480D BnaA01g34710D BnaA01g34920D BnaA01g37130D BnaA01g37380D BnaA02g00780D BnaA02g01580D BnaA02g01660D BnaA02g01890D BNAA02G02650D BnaA02g03190D BnaA02g03510D BnaA02g05540D
BnaA02g06860D BnaA02g06870D BnaA02g07850D BnaA02g08940D BnaA02g14580D BnaA02g14660D BnaA02g16970D BnaA02g17450D BnaA02g19630D BnaA02g21130D BnaA02g21960D BnaA02g23010D BnaA02g25950D BnaA02g26080D BnaA02g29000D BnaA02g34350D BnaA02g34890D BnaA02g36850D BnaA03g01250D BnaA03g03180D BnaA03g03400D BnaA03g04180D BnaA03g04200D BNAA03G07400D BnaA03g08310D
BnaA03g08700D BnaA03g09170D BnaA03g11310D BnaA03g13070D BnaA03g13240D BNAA03G13370D BnaA03g13660D BnaA03g14720D BnaA03g14740D BnaA03g15120D BnaA03g17840D BNAA03G18410D BnaA03g19120D BnaA03g19350D BnaA03g19840D BnaA03g21860D BnaA03g23500D BnaA03g24350D BnaA03g24920D BnaA03g25540D BnaA03g26050D BnaA03g26760D BnaA03g26810D BnaA03g29700D BnaA03g30620D
BnaA03g31680D BnaA03g32970D BnaA03g33730D BnaA03g34350D BnaA03g36210D BnaA03g36220D BnaA03g37200D BnaA03g37390D BnaA03g37460D BnaA03g37720D BNAA03G38860D BNAA03G41040D BnaA03g41980D BnaA03g43130D BnaA03g43280D BnaA03g43290D BnaA03g43880D BnaA03g44100D BnaA03g44400D BnaA03g46540D BnaA03g47010D BnaA03g48040D BNAA03G49870D BNAA03G50790D BnaA03g52010D
BnaA03g52520D BnaA03g52950D BnaA03g56110D BnaA03g56490D BnaA03g57280D BnaA03g57960D BNAA03G58470D BnaA04g01050D BnaA04g02530D BnaA04g03890D BnaA04g03980D BnaA04g04010D BnaA04g04280D BnaA04g07760D BnaA04g08170D BnaA04g10530D BnaA04g10710D BnaA04g10820D BnaA04g12590D BnaA04g12670D BnaA04g13810D BNAA04G13820D BnaA04g13890D BnaA04g14860D BnaA04g18890D
BnaA04g18900D BnaA04g19200D BnaA04g20890D BnaA04g21870D BnaA04g23010D BnaA04g23020D BnaA04g23290D BnaA04g23730D BnaA04g23780D BnaA04g24910D BnaA04g25480D BnaA04g25800D BnaA04g26090D BnaA04g26750D BnaA04g29310D BnaA04g29610D BnaA05g01090D BnaA05g01510D BnaA05g01520D BnaA05g10040D BnaA05g10580D BnaA05g10920D BnaA05g12320D BnaA05g12410D BnaA05g12950D
BnaA05g13060D BnaA05g13640D BnaA05g16640D BnaA05g17460D BnaA05g21210D BnaA05g21250D BnaA05g23070D BnaA05g23550D BnaA05g23580D BnaA05g24020D BnaA05g25320D BnaA05g25330D BnaA05g25740D BnaA05g26030D BnaA05g26110D BnaA05g27490D BnaA05g27640D BnaA05g27910D BnaA05g29640D BnaA05g34600D BnaA05g34620D BnaA05g35240D BnaA05g35250D BnaA05g35730D BnaA05g36520D
BnaA05g37000D BnaA06g02810D BnaA06g06050D BnaA06g07140D BnaA06g10060D BnaA06g11250D BnaA06g12770D BNAA06G13440D BNAA06G14220D BNAA06G14310D BnaA06g14320D BnaA06g16070D BnaA06g16140D BnaA06g16600D BnaA06g19760D BnaA06g20620D BnaA06g21300D BnaA06g21870D BnaA06g22190D BnaA06g23490D BnaA06g23500D BnaA06g24040D BNAA06G24050D BnaA06g24680D BnaA06g26010D
BnaA06g27280D BnaA06g28800D BnaA06g33610D BnaA06g34000D BnaA06g36320D BnaA06g36350D BnaA06g37010D BnaA06g37960D BnaA06g39610D BnaA07g00480D BnaA07g01020D BnaA07g01030D BnaA07g04120D BnaA07g04280D BnaA07g05020D BnaA07g05600D BnaA07g05940D BnaA07g06010D BnaA07g06900D BnaA07g07190D BnaA07g07200D BnaA07g07560D BnaA07g07570D BnaA07g08940D BnaA07g11780D
BnaA07g14290D BnaA07g14930D BnaA07g15260D BnaA07g16140D BnaA07g16200D BnaA07g16420D BnaA07g16750D BnaA07g19590D BnaA07g23320D BnaA07g23830D BnaA07g24230D BnaA07g26960D BnaA07g26970D BnaA07g27120D BnaA07g27380D BnaA07g28220D BnaA07g28350D BnaA07g29180D BnaA07g29190D BnaA07g29620D BnaA07g29770D BnaA07g30260D BnaA07g30450D BnaA07g31140D BnaA07g31350D
BNAA07G31700D BnaA07g31810D BNAA07G33880D BnaA07g34830D BnaA07g37520D BnaA07g37920D BnaA08g00380D BnaA08g01220D BnaA08g03260D BnaA08g04470D BnaA08g04820D BnaA08g05210D BnaA08g05340D BnaA08g07400D BnaA08g11060D BnaA08g11690D BnaA08g11770D BnaA08g12240D BnaA08g13240D BnaA08g14420D BnaA08g15690D BnaA08g17160D BnaA08g19690D BnaA08g19870D BnaA08g22150D
BnaA08g22780D BnaA08g22910D BnaA08g23510D BnaA08g23520D BnaA08g25990D BnaA08g26840D BnaA08g27880D BnaA08g28060D BnaA08g28700D BnaA08g28710D BnaA08g29050D BnaA08g29920D BnaA08g30570D BnaA09g00170D BnaA09g00250D BnaA09g01040D BnaA09g01050D BNAA09G01150D BnaA09g01230D BnaA09g02110D BnaA09g04780D BnaA09g04840D BnaA09g07080D BnaA09g09260D BnaA09g09310D
BnaA09g09530D BnaA09g09720D BnaA09g11050D BnaA09g11260D BnaA09g15970D BnaA09g16930D BnaA09g22380D BnaA09g24720D BnaA09g24910D BnaA09g26010D BNAA09G26200D BnaA09g26210D BnaA09g26220D BnaA09g26900D BnaA09g28830D BnaA09g31450D BnaA09g31480D BnaA09g32460D BNAA09G35810D BnaA09g35930D BnaA09g37290D BnaA09g40560D BnaA09g40570D BnaA09g40720D BnaA09g41620D
BnaA09g41840D BnaA09g41900D BnaA09g41910D BnaA09g42890D BnaA09g45970D BnaA09g48440D BnaA09g48480D BnaA09g49210D BnaA09g49440D BnaA09g50940D BnaA09g50980D BnaA10g00280D BnaA10g01350D BnaA10g02330D BnaA10g04840D BnaA10g05810D BnaA10g06770D BnaA10g07180D BnaA10g07880D BnaA10g08410D BnaA10g08850D BnaA10g09860D BnaA10g10520D BnaA10g12730D BnaA10g12940D
BnaA10g13680D BnaA10g14280D BnaA10g16490D BnaA10g18300D BnaA10g21760D BnaA10g21770D BnaA10g22530D BnaA10g22800D BnaA10g23730D BnaA10g23960D BnaA10g24120D BnaA10g26220D BnaA10g26780D BnaA10g26930D BnaA10g27220D BnaA10g27230D BnaA10g29220D BNAA10G29610D BnaA10g29620D BnaAnng00870D BnaAnng00880D BnaAnng03740D BnaAnng05720D BnaAnng05830D BNAANNG06500D
BnaAnng07030D BnaAnng07080D BnaAnng07610D BnaAnng10600D BnaAnng11640D BnaAnng12350D BnaAnng12520D BnaAnng15490D BnaAnng16340D BnaAnng18280D BnaAnng20870D BnaAnng21240D BnaAnng21250D BnaAnng22720D BnaAnng23660D BnaAnng24480D BnaAnng25690D BnaAnng27520D BnaAnng27580D BnaAnng28510D BnaAnng29010D BnaAnng29420D BnaAnng29430D BnaAnng29770D BnaAnng31490D
BnaAnng32650D BnaAnng32850D BnaAnng33260D BnaAnng38600D BnaAnng38870D BnaAnng39160D BNAANNG40190D BnaC01g00370D BnaC01g00680D BnaC01g01570D BNAC01G01990D BnaC01g02770D BnaC01g02910D BnaC01g02920D BnaC01g03120D BnaC01g03130D BnaC01g03630D BnaC01g03790D BnaC01g04340D BnaC01g04780D BnaC01g06170D BnaC01g06220D BNAC01G08410D BNAC01G08560D BnaC01g10130D
BnaC01g10140D BnaC01g11850D BnaC01g14180D BnaC01g16050D BnaC01g17010D BnaC01g17490D BnaC01g18530D BnaC01g18800D BnaC01g19630D BNAC01G20890D BnaC01g21450D BnaC01g21910D BnaC01g22850D BnaC01g23010D BnaC01g26740D BnaC01g30070D BnaC01g33880D BnaC01g34240D BnaC01g34520D BnaC01g37230D BnaC01g37240D BnaC01g37760D BnaC01g40570D BNAC01G41760D BnaC01g42730D
BnaC01g43040D BnaC01g43870D BnaC01g44130D BnaC01g44400D BnaC01g44810D BnaC02g00060D BnaC02g01490D BnaC02g02310D BnaC02g02810D BnaC02g02820D BnaC02g03470D BnaC02g03850D BnaC02g04700D BnaC02g06760D BnaC02g10900D BnaC02g10940D BnaC02g12870D BnaC02g18930D BnaC02g19010D BnaC02g22060D BnaC02g22930D BnaC02g23520D BnaC02g24720D BnaC02g26920D BnaC02g29100D
BnaC02g29690D BnaC02g34140D BnaC02g34790D BnaC02g36690D BnaC02g36830D BnaC02g39500D BnaC02g42220D BnaC02g43440D BnaC02g43850D BnaC02g46320D BnaC02g47450D BnaC03g04590D BnaC03g04830D BnaC03g04970D BnaC03g05780D BnaC03g05790D BnaC03g06940D BnaC03g08890D BnaC03g09370D BnaC03g09890D BnaC03g10130D BnaC03g10320D BnaC03g10570D BnaC03g11030D BnaC03g11480D
BnaC03g15270D BNAC03G16050D BnaC03g16190D BnaC03g16550D BnaC03g17770D BnaC03g18140D BnaC03g21300D BnaC03g21380D BnaC03g22740D BnaC03g23170D BnaC03g26430D BnaC03g28960D BnaC03g29960D BnaC03g34940D BnaC03g35910D BnaC03g37850D BnaC03g38830D BnaC03g38910D BnaC03g40700D BnaC03g42060D BnaC03g43500D BnaC03g43810D BnaC03g45850D BnaC03g48070D BnaC03g49090D
BnaC03g49180D BnaC03g49190D BnaC03g49670D BnaC03g52250D BnaC03g53500D BnaC03g56630D BnaC03g58900D BnaC03g59520D BnaC03g60350D BnaC03g61380D BnaC03g62520D BnaC03g65320D BnaC03g65910D BnaC03g66580D BnaC03g67530D BNAC03G68110D BnaC03g68210D BnaC03g69200D BnaC03g69210D BnaC03g70700D BnaC03g70780D BnaC03g71220D BnaC03g72980D BnaC03g73670D BnaC03g74230D
BnaC03g76360D BnaC03g77120D BnaC03g78170D BnaC04g00640D BnaC04g01070D BnaC04g02150D BnaC04g06100D BnaC04g08730D BnaC04g08740D BnaC04g09630D BnaC04g12300D BnaC04g14770D BnaC04g17620D BnaC04g20660D BnaC04g22370D BnaC04g26090D BnaC04g26460D BnaC04g30020D BnaC04g32800D BnaC04g33210D BnaC04g36110D BnaC04g36180D BnaC04g42720D BNAC04G43590D BnaC04g44260D
BnaC04g46360D BnaC04g46370D BnaC04g47070D BnaC04g47110D BnaC04g47200D BnaC04g47560D BnaC04g51630D BnaC04g52570D BnaC04g54380D BnaC04g55380D BnaC04g56150D BnaC04g56620D BnaC05g00370D BnaC05g03130D BnaC05g03680D BnaC05g05180D BnaC05g05540D BnaC05g06770D BnaC05g07810D BNAC05G11680D BnaC05g12050D BnaC05g14290D BnaC05g16990D BnaC05g18020D BnaC05g20420D
BnaC05g22350D BnaC05g23190D BNAC05G23200D BnaC05g23530D BnaC05g24090D BnaC05g24260D BNAC05G26930D BnaC05g30110D BnaC05g30760D BnaC05g34120D BnaC05g34130D BnaC05g34170D BnaC05g36510D BnaC05g37250D BnaC05g38110D BnaC05g39770D BnaC05g40060D BnaC05g40210D BnaC05g41650D BnaC05g43960D BnaC05g43970D BnaC05g44500D BnaC05g47070D BnaC05g48030D BnaC05g49350D
BnaC05g49650D BnaC05g49950D BnaC06g03630D BnaC06g04090D BnaC06g08210D BnaC06g11040D BnaC06g12020D BnaC06g12130D BnaC06g12530D BnaC06g12900D BnaC06g14250D BnaC06g15760D BnaC06g16250D BnaC06g16260D BnaC06g17370D BnaC06g18840D BnaC06g19790D BnaC06g20320D BnaC06g26020D BnaC06g26410D BnaC06g27070D BnaC06g29440D BnaC06g29450D BnaC06g30360D BnaC06g30880D
BnaC06g32350D BnaC06g32970D BNAC06G33710D BNAC06G35550D BnaC06g35690D BnaC06g36880D BnaC06g37690D BnaC06g38510D BnaC06g39740D BnaC06g41010D BnaC06g42540D BNAC07G00210D BnaC07g03660D BnaC07g05160D BnaC07g05510D BnaC07g06560D BnaC07g07150D BnaC07g07290D BnaC07g08000D BnaC07g09400D BNAC07G11000D BnaC07g12470D BnaC07g15730D BNAC07G17630D BnaC07g26800D
BnaC07g29710D BnaC07g29960D BnaC07g30500D BnaC07g31060D BnaC07g31950D BnaC07g34400D BnaC07g36250D BnaC07g37550D BnaC07g38820D BnaC07g39190D BnaC07g43260D BNAC07G43780D BnaC07g43790D BnaC07g45150D BnaC07g46260D BnaC07g49060D BnaC07g49070D BnaC08g00970D BnaC08g01870D BnaC08g01880D BnaC08g02310D BnaC08g05160D BnaC08g05420D BnaC08g06360D BnaC08g12230D
BnaC08g15140D BnaC08g15150D BnaC08g16840D BnaC08g17770D BnaC08g18670D BnaC08g20830D BnaC08g21620D BnaC08g23330D BnaC08g27310D BnaC08g27420D BnaC08g28560D BnaC08g28790D BnaC08g29030D BnaC08g29040D BnaC08g31010D BnaC08g32720D BnaC08g33220D BnaC08g33450D BnaC08g33470D BNAC08G34010D BnaC08g34190D BnaC08g34300D BnaC08g34330D BnaC08g34390D BnaC08g34400D
BnaC08g35370D BnaC08g36920D BnaC08g37570D BnaC08g42690D BnaC08g43510D BnaC08g43520D BnaC08g43530D BnaC08g43540D BnaC08g44260D BnaC08g45710D BnaC08g45720D BnaC08g45780D BNAC08G47370D BnaC08g47620D BnaC08g47710D BnaC08g50010D BnaC09g00190D BnaC09g00300D BnaC09g00760D BnaC09g01250D BnaC09g01280D BnaC09g04250D BnaC09g04380D BnaC09g06780D BnaC09g06790D
BnaC09g09490D BnaC09g09570D BnaC09g10170D BnaC09g13660D BnaC09g16360D BnaC09g17270D BnaC09g17480D BnaC09g17930D BnaC09g18020D BnaC09g20010D BnaC09g24760D BnaC09g26240D BNAC09G27330D BnaC09g28410D BNAC09G29020D BNAC09G29030D BnaC09g29820D BnaC09g30590D BnaC09g32300D BnaC09g33660D BnaC09g35080D BnaC09g35410D BnaC09g35420D BnaC09g36190D BnaC09g41370D
BnaC09g41830D BNAC09G44880D BnaC09g46050D BnaC09g46060D BnaC09g47090D BnaC09g47360D BnaC09g48740D BnaC09g50010D BnaC09g50530D BNAC09G51790D BnaC09g53220D BnaCnng00150D BnaCnng01910D BnaCnng03220D BnaCnng03550D BnaCnng03560D BnaCnng03710D BnaCnng07720D BnaCnng09450D BnaCnng13310D BnaCnng13750D BnaCnng15140D BnaCnng15540D BnaCnng18410D BnaCnng23930D
BnaCnng25290D BnaCnng27460D BnaCnng31250D BnaCnng31630D BnaCnng32920D BnaCnng33690D BNACNNG34690D BnaCnng35820D BnaCnng38070D BnaCnng41210D BnaCnng42010D BnaCnng43250D BnaCnng44320D BnaCnng48630D BnaCnng50890D BnaCnng50900D BnaCnng52300D BnaCnng54090D BnaCnng60870D BNACNNG61470D BnaCnng61810D BnaCnng62010D BnaCnng63830D BnaCnng66110D BnaCnng67450D
BnaCnng76550D BnaUnng01690D BnaUnng04360D
